AGORA2 Afipia birgiae 34632: genome-scale metabolic model of Afipia birgiae 34632 (version 2.01)
AGORA2 reconstructs the metabolism of human-associated microbes: drafts from KBase/ModelSEED refined with the DEMETER pipeline (Heinken et al. 2023, PMID 36658342).

The model has 1513 reactions, 1360 metabolites and 983 genes. Metabolites by compartment: cytosol 1114, extracellular space 123, periplasm 123.

Subsystems (reactions, genes):
- Transport, periplasmatic: 251, 0
- Glycerophospholipid metabolism: 178, 21
- Exchange/demand reaction: 139, 111
- Fatty acid synthesis: 129, 77
- Nucleotide interconversion: 52, 46
- Valine, leucine, and isoleucine metabolism: 45, 56
- Cell wall biosynthesis: 35, 29
- Lipopolysaccharide biosynthesis: 30, 13
- Folate metabolism: 29, 23
- Arginine and proline metabolism: 28, 34
- Glycolysis/gluconeogenesis: 27, 37
- Citric acid cycle: 23, 31
- Glyoxylate and dicarboxylate metabolism: 21, 33
- Methionine and cysteine metabolism: 20, 34
- Glycine, serine, alanine, and threonine metabolism: 19, 33
- Histidine metabolism: 19, 30
- Reactions with no subsystem: 19, 20
- Ubiquinone and other terpenoid-quinone biosynthesis: 18, 14
- Peptide metabolism: 18, 4
- Pentose phosphate pathway: 18, 20
- Terpenoid backbone biosynthesis: 17, 15
- Vitamin B6 metabolism: 16, 18
- Pyruvate metabolism: 15, 26
- NAD metabolism: 15, 12
- Vitamin B12 metabolism: 14, 10
- Tryptophan metabolism: 13, 21
- Phenylalanine metabolism: 13, 18
- Fructose and mannose metabolism: 13, 10
- CoA synthesis: 12, 14
- Thiamine metabolism: 12, 16
- Pyrimidine catabolism: 12, 11
- Butanoate metabolism: 11, 28
- Lysine metabolism: 11, 12
- Aminosugar metabolism: 11, 19
- Purine synthesis: 11, 12
- Glutamate metabolism: 11, 18
- Vitamin B2 metabolism: 11, 10
- Propanoate metabolism: 10, 36
- Alanine and aspartate metabolism: 10, 16
- Pyrimidine synthesis: 10, 15
- Tyrosine metabolism: 9, 16
- Fatty acid oxidation: 9, 18
- Pentose and glucuronate interconversions: 8, 11
- Glutathione metabolism: 8, 18
- Urea cycle: 8, 11
- Biotin metabolism: 8, 11
- Heme synthesis: 8, 9
- Beta-alanine metabolism: 6, 9
- Purine catabolism: 6, 9
- Sulfur metabolism: 6, 12
- Starch and sucrose metabolism: 6, 6
- Drug metabolism: 5, 3
- Nitrogen metabolism: 5, 4
- Unassigned: 5, 7
- Benzoate degradation: 4, 6
- Aminobenzoate degradation: 4, 2
- Galactose metabolism: 4, 10
- Cholesterol metabolism: 4, 6
- Naphthalene degradation: 3, 2
- Inositol phosphate metabolism: 3, 1
- Polycyclic aromatic hydrocarbon degradation: 2, 2
- Ascorbate and aldarate metabolism: 2, 2
- Nucleotide salvage pathway: 2, 2
- Methane metabolism: 2, 1
- Nucleotide sugar metabolism: 2, 2
- Tetrahydrobiopterin metabolism: 2, 3
- Miscellaneous: 2, 6
- Squalene and cholesterol synthesis: 2, 2
- Bile acid synthesis: 2, 6
- ROS detoxification: 2, 5
- tRNA Charging: 1, 1
- Biosynthesis of siderophore group nonribosomal peptides: 1, 1
- Oxidative phosphorylation: 1, 1
- Vitamin A metabolism: 1, 5
- Selenoamino acid metabolism: 1, 1
- Plant polysaccharide degradation: 1, 0
- Others: 1, 2
- CoA catabolism: 1, 1

Biomass reaction biomass439: 0.0030965 10-Formyltetrahydrofolate + 0.0030965 2-Demethylmenaquinone 8 + 0.0030965 5-Methyltetrahydrofolate + 0.0030965 acyl carrier protein + 0.025011 Peptidoglycan polymer (n subunits) + 0.0030965 Adenosylcobalamin + 0.42793 L-alanine + 0.0030965 S-Adenosyl-L-methionine + 0.2467 L-arginine + 0.20083 L-asparagine + 0.20083 L-aspartate + 40.1102 ATP + 0.0030965 calcium(2+) + 0.0030965 Chloride + 0.010648 cardiolipin (tetraoctadecanoyl, n-C18:0) + 0.010648 cardiolipin (14-methyl-hexadecanoyl, anteiso-C17) + 0.010648 cardiolipin (15-methyl-hexadecanoyl, iso-C17) + 0.0030965 Coenzyme A + 0.0030965 Co2+ + 0.025011 core oligosaccharide lipid A + 0.084104 CTP + 0.0030965 Cu2+ + 0.076146 L-cysteine + 0.012548 dATP + 0.01949 dCTP + 0.01949 dGTP + DNA replication + 0.02504 dTDP-L-rhamnose + 0.012548 dTTP + 0.0030965 Flavin adenine dinucleotide oxidized + 0.0030965 Fe2+ + 0.0030965 Fe3+ + 0.21909 L-glutamine + 0.21909 L-glutamate + 0.50987 Glycine + 0.0030965 Reduced glutathione + 0.13541 GTP + 35.5403 Water + 0.079264 L-histidine + 0.2418 L-isoleucine + 0.0030965 potassium + 0.02504 KDO(2)-lipid IV(A) with laurate + 0.37539 L-leucine + 0.28544 L-lysine + 0.1278 L-methionine + 0.0030965 magnesium + 0.0030965 Mn2+ + 0.0030965 Menaquinone 8 + 0.0030965 Nicotinamide adenine dinucleotide + 0.0030965 Nicotinamide adenine dinucleotide phosphate + 0.010648 phosphatidylethanolamine (dioctadecanoyl, n-C18:0) + 0.010648 Phosphatidylethanolamine (14-methyl-hexadecanoyl, anteiso-C17) + 0.010648 Phosphatidylethanolamine (15-methyl-hexadecanoyl, iso-C17) + 0.010648 Phosphatidylglycerol (dioctadecanoyl, n-C18:0) + 0.010648 Phosphatidylglycerol (14-methyl-hexadecanoyl, anteiso-C17) + 0.010648 Phosphatidylglycerol (15-methyl-hexadecanoyl, iso-C17) + 0.15452 L-phenylalanine + 0.0030965 Protoheme + 0.18435 L-proline + Protein biosynthesis + 0.0030965 Putrescine + 0.0030965 Pyridoxal 5-phosphate + 0.0030965 Ubiquinone-8 + 0.0030965 Riboflavin + RNA transcription + 0.17946 L-serine + 0.0030965 Siroheme + 0.0030965 sulfate + 0.0030965 Spermidine + 0.0030965 5,6,7,8-Tetrahydrofolate + 0.0030965 Thiamine diphosphate + 0.21107 L-threonine + 0.047202 L-tryptophan + 0.12068 L-tyrosine + 0.025011 Undecaprenyl diphosphate + 0.090832 UTP + 0.35223 L-valine + 0.0030965 Zinc => 0.025011 Peptidoglycan polymer (n-1 subunits) + 40 ADP + 0.0030965 apoprotein + Produced biomass + 0.0030965 Cobinamide + 0.0030965 5,6-Dimethylbenzimidazole + 40 proton + 39.9969 hydrogenphosphate + 0.48459 Diphosphate